# Spliceosome - Diuraphis noxia (Russian wheat aphid)
KEGG pathway dnx03040
Organism: Diuraphis noxia (Russian wheat aphid) (Eukaryotes > Animals > Insects > other Insecta)
Genes are placed on KEGG's reference pathway by orthology. The organism may not use every step.
Class: Genetic Information Processing > Transcription

After transcription, eukaryotic mRNA precursors contain protein-coding exons and noncoding introns. In the following splicing, introns are excised and exons are joined by a macromolecular complex, the spliceosome. The standard spliceosome is made up of five small nuclear ribonucleoproteins (snRNPs), U1, U2, U4, U5, and U6 snRNPs, and several spliceosome-associated proteins (SAPs). Spliceosomes are not a simple stable complex, but a dynamic family of particles that assemble on the mRNA precursor and help fold it into a conformation that allows transesterification to proceed. Various spliceosome forms (e.g. A-, B- and C-complexes) have been identified.

Genes:
  SF1 (107166153): splicing factor 1 [K13095]
  U2af38 (107165234): splicing factor U2af 38 kDa subunit [K12836]
  107162457: splicing factor U2AF 50 kDa subunit-like [K12837]
  107162931: splicing factor U2AF 50 kDa subunit-like [K12837]
  Prp5 (107166854): probable ATP-dependent RNA helicase DDX46 [K12811; EC 5.6.2.7]
  Hel25E (107172068): ATP-dependent RNA helicase WM6 [K12812; EC 5.6.2.7]
  107166476: probable ATP-dependent RNA helicase DDX23 [K12858; EC 5.6.2.7]
  Brr2 (107165641): putative U5 small nuclear ribonucleoprotein 200 kDa helicase isoform X1 [K12854; EC 5.6.2.6]
  107166343: 116 kDa U5 small nuclear ribonucleoprotein component [K12852]
  l(2)37Cb (107166112): putative pre-mRNA-splicing factor ATP-dependent RNA helicase DHX16 [K12813; EC 5.6.2.6]
  107168123: G patch domain and KOW motifs-containing protein [K13101]
  107172349: pre-mRNA-splicing factor CWC25 homolog [K28450]
  107165972: coiled-coil domain-containing protein 94-like [K28527]
  Prp16 (107163266): pre-mRNA-splicing factor ATP-dependent RNA helicase PRP16 isoform X1 [K12815; EC 5.6.2.6]
  107164482: pre-mRNA-processing factor 17 [K12816]
  Prp18 (107162381): pre-mRNA-splicing factor 18 [K12817]
  Slu7 (107168512): pre-mRNA-splicing factor Slu7 [K12819]
  pea (107161703): ATP-dependent RNA helicase DHX8 [K12818; EC 5.6.2.6]
  Dhx15 (107163933): putative pre-mRNA-splicing factor ATP-dependent RNA helicase PRP1 [K12820; EC 5.6.2.6]
  SmB (107173796): small nuclear ribonucleoprotein-associated protein B [K11086]
  107162621: probable small nuclear ribonucleoprotein Sm D1 [K11087]
  107167716: small nuclear ribonucleoprotein Sm D2-like [K11096]
  107173514: small nuclear ribonucleoprotein Sm D2-like [K11096]
  SmD3 (107169030): small nuclear ribonucleoprotein Sm D3 [K11088]
  SmE (107167236): probable small nuclear ribonucleoprotein E [K11097]
  SmF (107172609): small nuclear ribonucleoprotein F [K11098]
  snRNP-U1-70K (107163759): U1 small nuclear ribonucleoprotein 70 kDa [K11093]
  snRNP-U1-C (107165142): U1 small nuclear ribonucleoprotein C-like [K11095]
  Prp40 (107166290): pre-mRNA-processing factor 40 homolog B isoform X1 [K12821]
  107169998: RNA-binding protein 25-like [K12822]
  107168693: ATP-dependent RNA helicase dbp2-like [K12823; EC 5.6.2.7]
  107173339: DEAD-box ATP-dependent RNA helicase 20-like [K12823; EC 5.6.2.7]
  107173347: ATP-dependent RNA helicase p62-like isoform X1 [K12823; EC 5.6.2.7]
  107169033: transcription elongation regulator 1 isoform X1 [K12824]
  caz (107165264): RNA-binding protein cabeza-like [K13098]
  U2A (107168526): U2 small nuclear ribonucleoprotein A' [K11092]
  snf (107163085): U1 small nuclear ribonucleoprotein A [K11094]
  107162322: splicing factor 3A subunit 1-like isoform X1 [K12825]
  107162327: splicing factor 3A subunit 1-like isoform X1 [K12825]
  107166684: splicing factor 3A subunit 1-like [K12825]
  Sf3a2 (107172956): splicing factor 3A subunit 2 [K12826]
  noi (107162854): splicing factor 3A subunit 3 [K12827]
  Sf3b1 (107162505): splicing factor 3B subunit 1 [K12828]
  107172511: splicing factor 3B subunit 2-like [K12829]
  Sf3b3 (107173270): splicing factor 3B subunit 3 [K12830]
  Spx (107161960): splicing factor 3B subunit 4 [K12831]
  Sf3b6 (107167276): splicing factor 3B subunit 6-like protein [K12833]
  107168791: PHD finger-like domain-containing protein 5A [K12834]
  107172431: PHD finger-like domain-containing protein 5A [K12834]
  107173402: ATP-dependent RNA helicase DDX42 [K12835; EC 5.6.2.7]
  hfp (107164534): poly(U)-binding-splicing factor half pint [K12838]
  Spf30 (107166152): survival of motor neuron-related-splicing factor 30 isoform X1 [K12839]
  Spf45 (107162544): splicing factor 45 [K12840]
  scaf6 (107162602): calcium homeostasis endoplasmic reticulum protein [K12841]
  107162415: U2 snRNP-associated SURP motif-containing protein isoform X1 [K12842]
  107164353: U6 snRNA-associated Sm-like protein LSm2 [K12621]
  LSm3 (107161401): sm-like protein LSM3A [K12622]
  107167665: U6 snRNA-associated Sm-like protein LSm4 [K12623]
  107166981: U6 snRNA-associated Sm-like protein LSm5 [K12624]
  107164953: U6 snRNA-associated Sm-like protein LSm6 [K12625]
  LSm7 (107168756): U6 snRNA-associated Sm-like protein LSm7 [K12626]
  107163515: U6 snRNA-associated Sm-like protein LSm8 isoform X1 [K12627]
  Prp3 (107162097): U4/U6 small nuclear ribonucleoprotein Prp3 [K12843]
  U4-U6-60K (107167394): U4/U6 small nuclear ribonucleoprotein Prp4 [K12662]
  107168254: peptidyl-prolyl cis-trans isomerase H [K09567; EC 5.2.1.8]
  Prp31 (107173528): U4/U6 small nuclear ribonucleoprotein Prp31 [K12844]
  107172967: NHP2-like protein 1 isoform X1 [K12845]
  107172968: NHP2-like protein 1 isoform X1 [K12845]
  Prp6 (107171822): pre-mRNA-processing factor 6 [K12855]
  Prp8 (107162045): pre-mRNA-processing-splicing factor 8 [K12856]
  107164606: U5 small nuclear ribonucleoprotein 40 kDa protein [K12857]
  Dim1 (107161335): thioredoxin-like protein 4A [K12859]
  ytr (107162665): U4/U6.U5 small nuclear ribonucleoprotein 27 kDa protein-like [K12846]
  107166711: U4/U6.U5 tri-snRNP-associated protein 1 [K11984]
  Prp38 (107167296): pre-mRNA-splicing factor 38A [K12849]
  107165946: pre-mRNA-splicing factor 38B isoform X1 [K12850]
  Prp19 (107172488): pre-mRNA-processing factor 19 [K10599; EC 2.3.2.27]
  107166989: cell division cycle 5-like protein isoform X1 [K12860]
  BCAS2 (107162093): pre-mRNA-splicing factor SPF27 [K12861]
  Tango4 (107162555): pleiotropic regulator 1 [K12862]
  c12.1 (107166920): protein CWC15 homolog [K12863]
  107166041: beta-catenin-like protein 1 [K12864]
  107163219: heat shock 70 kDa protein cognate 4 [K03283]
  107163583: heat shock 70 kDa protein cognate 4-like [K03283]
  107163650: heat shock protein 70 A1-like [K03283]
  107167443: heat shock protein 70 B2-like [K03283]
  107167510: heat shock protein 70 A1-like [K03283]
  107168869: heat shock protein 68-like [K03283]
  107169808: heat shock protein 68-like [K03283]
  107172656: heat shock protein 70 B2-like [K03283]
  PQBP1 (107165844): polyglutamine-binding protein 1 [K12865]
  107168680: WW domain-binding protein 11 [K12866]
  107162733: SNW domain-containing protein 1-like [K06063]
  107163836: SNW domain-containing protein 1-like [K06063]
  fand (107170924): pre-mRNA-splicing factor SYF1 [K12867]
  107167912: pre-mRNA-splicing factor Syf2 [K12868]
  crn (107163964): protein crooked neck [K12869]
  107168069: pre-mRNA-splicing factor ISY1 homolog [K12870]
  Cypl (107165366): peptidyl-prolyl cis-trans isomerase-like 1 [K12733; EC 5.2.1.8]
  cyp33 (107163974): peptidyl-prolyl cis-trans isomerase E-like [K09564; EC 5.2.1.8]
  107163347: coiled-coil domain-containing protein 12 [K12871]
  107171579: pre-mRNA-splicing factor RBM22 [K12872]
  l(1)10Bb (107165432): protein BUD31 homolog isoform X1 [K12873]
  107165489: intron-binding protein aquarius [K12874]
  107162211: BUD13 homolog [K13106]
  107167874: RNA-binding motif protein, X-linked 2-like [K13107]
  107169694: LOW QUALITY PROTEIN: smad nuclear-interacting protein 1-like [K13108]
  107162198: apoptotic chromatin condensation inducer in the nucleus [K12875]
  107161377: uncharacterized protein LOC107161377 [K14323]
  107161615: RNA-binding protein 8A-like [K12876]
  107167695: RNA-binding protein 8A-like [K12876]
  Hpr1 (107166277): THO complex subunit 1-like [K12878]
  107161980: THO complex subunit 2 isoform X1 [K12879]
  tex (107165064): THO complex subunit 3 [K12880]
  107162965: THO complex subunit 4-like [K12881]
  thoc5 (107170421): THO complex subunit 5 homolog [K13174]
  thoc6 (107170224): THO complex subunit 6 [K13175]
  thoc7 (107165971): THO complex subunit 7 homolog [K13176]
  107163784: nuclear cap-binding protein subunit 1-like [K12882]
  Cbp80 (107172225): nuclear cap-binding protein subunit 1 [K12882]
  107161442: nuclear cap-binding protein subunit 2-like [K12883]
  107166462: nuclear cap-binding protein subunit 2-like [K12883]
  107162374: heterogeneous nuclear ribonucleoprotein A1, A2/B1 homolog [K12741]
  107163572: heterogeneous nuclear ribonucleoprotein 87F-like [K12741]
  107169954: heterogeneous nuclear ribonucleoprotein A1-like [K12741]
  HnRNP-K (107167330): heterogeneous nuclear ribonucleoprotein K-like [K12886]
  SF2 (107173991): serine/arginine-rich splicing factor 1 [K12890]
  SC35 (107170111): serine/arginine-rich splicing factor 2 [K12891]
  B52 (107166790): serine-arginine protein 55 isoform X1 [K12893]
  107170137: serine/arginine-rich splicing factor 7-like [K12896]
  107166295: transformer-2 protein homolog beta isoform X1 [K12897]
